16bestgem Saccharina japonica: cholesterol biosynthesis (diatoms)
Organism: Saccharina japonica
6 reactions and 9 genes.

- 31-norcycloartenol => 4α,14α-dimethyl-5α-cholesta-8,24-dien-3β-ol in the cytosol. cycloeucalenol lyase (cyclopropane-decyclizing), encoded by SJ09463.
- 4α,14α-dimethyl-5α-cholesta-8,24-dien-3β-ol + 3 dioxygen + 3 a reduced [NADPH-hemoprotein reductase] => 4α-methyl-5α-cholesta-8,14,24-trien-3β-ol + formate + 4 H2O + 3 an oxidized [NADPH-hemoprotein reductase] + H+ in the cytosol. sterol,NADPH:oxygen oxidoreductase (14-methyl cleaving), encoded by (SJ05072) or (SJ06840).
- 4α-methyl-5α-cholesta-8,14,24-trien-3β-ol + NADPH + H+ => 4α-methyl-zymosterol + NADP+ in the cytosol. sterol,NADPH:oxygen oxidoreductase (14-methyl cleaving), encoded by SJ12265.
- 4α-methyl-zymosterol + 3 dioxygen + 6 a ferrocytochrome b5 + 5 H+ => 4α-carboxy-5α-cholesta-8,24-dien-3β-ol + 6 a ferricytochrome b5 + 4 H2O in the cytosol. 4-methylsterol monooxygenase, encoded by SJ18089.
- 5α-cholesta-7,24-dien-3β-ol + 2 a ferrocytochrome b5 + dioxygen + 2 H+ => 7-dehydrodesmosterol + 2 a ferricytochrome b5 + 2 H2O in the cytosol. RXN-11887, encoded by (SJ00834) or (SJ11625).
- 7-dehydrodesmosterol + NADPH + H+ => desmosterol + NADP+ in the cytosol. RXN66-27, encoded by (SJ14541) or (SJ02661).

Genes: SJ09463, SJ12265, SJ05072, SJ06840, SJ00834, SJ11625, SJ18089, SJ14541, SJ02661